Organism: Octodon degus. Proteins placed by automatic annotation (unreviewed entries).

Other members. Genes: Papss1 (A0A6P3EMH5), Papss2 (A0A6P6EHZ0)

Pathway: sulfate assimilation (sulfur metabolism) in Octodon degus.
